DTTP biosynthesis in Aspergillus turcosus

Class: Pyrimidine metabolism. Proteins placed by automatic annotation (unreviewed entries).

Member: thymidylate synthase (EC 2.1.1.45). Genes: TMP1 (CFD26_102479, A0A229WXD6)
  dUMP + (6R)-5,10-methylene-5,6,7,8-tetrahydrofolate = 7,8-dihydrofolate + dTMP [RHEA:12104]
